A KEGG organism pathway
Organism: Ochotona curzoniae (black-lipped pika) (Eukaryotes > Animals > Mammals > Lagomorpha)
Derived from the reference map by orthology, which does not show that the pathway is active here.

Reactions:
* 1D-myo-Inositol 3-phosphate => myo-Inositol. 1D-myo-Inositol 3-phosphate + H2O <=> myo-Inositol + Orthophosphate (R01187, EC 3.1.3.25). Catalysed by myo-inositol-1(or 4)-monophosphatase: 121154596, IMPA1 (121165308), IMPA2 (121165859).
* myo-Inositol + CDP-diacylglycerol => 1-Phosphatidyl-D-myo-inositol. CDP-diacylglycerol + myo-Inositol <=> CMP + 1-Phosphatidyl-D-myo-inositol (R01802, EC 2.7.8.11). Catalysed by CDP-diacylglycerol--inositol 3-phosphatidyltransferase: CDIPT (121151554).
* 1-Phosphatidyl-D-myo-inositol => 1,2-Diacyl-sn-glycerol + Inositol 1-phosphate. 1-Phosphatidyl-D-myo-inositol + H2O <=> Inositol 1-phosphate + 1,2-Diacyl-sn-glycerol (R03332, EC 3.1.4.11). Catalysed by phosphatidylinositol phospholipase C, gamma-1: PLCG1 (121157332); phosphatidylinositol phospholipase C, delta: PLCD1 (121145699), PLCD4 (121160535), PLCD3 (121162275); phosphatidylinositol phospholipase C, beta: PLCB2 (121148559), PLCB3 (121150217), PLCB1 (121157016), PLCB4 (121157174); phosphatidylinositol phospholipase C, gamma-2: PLCG2 (121157882); phosphatidylinositol phospholipase C, epsilon: PLCE1 (121164312); phosphatidylinositol phospholipase C, zeta: PLCZ1 (121148226).
* Inositol 1-phosphate => myo-Inositol. Inositol 1-phosphate + H2O <=> myo-Inositol + Orthophosphate (R01185, EC 3.1.3.25). Catalysed by myo-inositol-1(or 4)-monophosphatase: 121154596, IMPA1, IMPA2.
* 1,2-Diacyl-sn-glycerol => Phosphatidate. ATP + 1,2-Diacyl-sn-glycerol <=> ADP + Phosphatidate (R02240, EC 2.7.1.107). Catalysed by diacylglycerol kinase (ATP): DGKB (121145647), DGKD (121151111), DGKZ (121156449), DGKA (121159007), DGKH (121163666), DGKE (121169868), DGKK (121170405), DGKI (121170748), DGKG (121171173).
* 1-Phosphatidyl-D-myo-inositol => 1-Phosphatidyl-1D-myo-inositol 4-phosphate. ATP + 1-Phosphatidyl-D-myo-inositol <=> ADP + 1-Phosphatidyl-1D-myo-inositol 4-phosphate (R03361, EC 2.7.1.67). Catalysed by phosphatidylinositol 4-kinase A: PI4KA (121172114); phosphatidylinositol 4-kinase type 2: PI4K2B (121146455), PI4K2A (121164268); phosphatidylinositol 4-kinase B: PI4KB (121168836).
* 1-Phosphatidyl-1D-myo-inositol 4-phosphate => 1-Phosphatidyl-D-myo-inositol 4,5-bisphosphate. ATP + 1-Phosphatidyl-1D-myo-inositol 4-phosphate <=> ADP + 1-Phosphatidyl-D-myo-inositol 4,5-bisphosphate (R03469, EC 2.7.1.68). Catalysed by 1-phosphatidylinositol-4-phosphate 5-kinase: PIP5K1B (121155730), PIP5K1C (121163164), PIP5K1A (121168822).
* 1-Phosphatidyl-D-myo-inositol 4,5-bisphosphate => D-myo-Inositol 1,4,5-trisphosphate + 1,2-Diacyl-sn-glycerol. 1-Phosphatidyl-D-myo-inositol 4,5-bisphosphate + H2O <=> D-myo-Inositol 1,4,5-trisphosphate + 1,2-Diacyl-sn-glycerol (R03435, EC 3.1.4.11). Catalysed by phosphatidylinositol phospholipase C, gamma-1: PLCG1; phosphatidylinositol phospholipase C, delta: PLCD1, PLCD4, PLCD3; phosphatidylinositol phospholipase C, beta: PLCB2, PLCB3, PLCB1, PLCB4; phosphatidylinositol phospholipase C, gamma-2: PLCG2; phosphatidylinositol phospholipase C, epsilon: PLCE1; phosphatidylinositol phospholipase C, zeta: PLCZ1.
* 1D-myo-Inositol 1,4-bisphosphate => myo-Inositol 4-phosphate. 1D-myo-Inositol 1,3,4-trisphosphate + H2O <=> D-myo-Inositol 3,4-bisphosphate + Orthophosphate (R03427, EC 3.1.3.57). Catalysed by inositol polyphosphate 1-phosphatase: INPP1 (121150730).
* myo-Inositol 4-phosphate => myo-Inositol. myo-Inositol 4-phosphate + H2O <=> myo-Inositol + Orthophosphate (R01186, EC 3.1.3.25). Catalysed by myo-inositol-1(or 4)-monophosphatase: 121154596, IMPA1, IMPA2.
* D-myo-Inositol 1,4,5-trisphosphate => 1D-myo-Inositol 1,3,4,5-tetrakisphosphate. ATP + D-myo-Inositol 1,4,5-trisphosphate <=> ADP + 1D-myo-Inositol 1,3,4,5-tetrakisphosphate (R03433, EC 2.7.1.127). Catalysed by 1D-myo-inositol-triphosphate 3-kinase: ITPKB (121147974), ITPKA (121148535), ITPKC (121153637), 121168185.
* 1D-myo-Inositol 1,3,4-trisphosphate => D-myo-Inositol 3,4-bisphosphate. 1D-myo-Inositol 1,4-bisphosphate + H2O <=> myo-Inositol 4-phosphate + Orthophosphate (R03393, EC 3.1.3.57). Catalysed by inositol polyphosphate 1-phosphatase: INPP1.
* 1D-myo-Inositol 1,3,4-trisphosphate => 1D-myo-Inositol 1,3,4,6-tetrakisphosphate. ATP + 1D-myo-Inositol 1,3,4-trisphosphate <=> ADP + 1D-myo-Inositol 1,3,4,6-tetrakisphosphate (R03429, EC 2.7.1.159). Catalysed by inositol-1,3,4-trisphosphate 5/6-kinase / inositol-tetrakisphosphate 1-kinase: ITPK1 (121152890).
* 1D-myo-Inositol 1,3,4,6-tetrakisphosphate => 1D-myo-Inositol 1,3,4,5,6-pentakisphosphate. ATP + 1D-myo-Inositol 1,3,4,6-tetrakisphosphate <=> ADP + 1D-myo-Inositol 1,3,4,5,6-pentakisphosphate (R03478, EC 2.7.1.140). Catalysed by inositol-polyphosphate multikinase: IPMK (121153331).
* 1D-myo-Inositol 1,3,4,5,6-pentakisphosphate => Phytic acid. Phytic acid + ADP <=> 1D-myo-Inositol 1,3,4,5,6-pentakisphosphate + ATP (R05202, EC 2.7.1.158). Catalysed by inositol-pentakisphosphate 2-kinase: IPPK (121144506).
* Phytic acid => 1-Diphosinositol pentakisphosphate. ATP + Phytic acid <=> ADP + 1-Diphosinositol pentakisphosphate (R05799, EC 2.7.4.24). Catalysed by inositol-hexakisphosphate/diphosphoinositol-pentakisphosphate 1-kinase: PPIP5K1 (121149476), PPIP5K2 (121160353).
* 1-Diphosinositol pentakisphosphate => 1D-myo-Inositol 1,5-bis(diphosphate) 2,3,4,6-tetrakisphosphate. ATP + 1-Diphosinositol pentakisphosphate <=> ADP + 1D-myo-Inositol 1,5-bis(diphosphate) 2,3,4,6-tetrakisphosphate (R10548, EC 2.7.4.21). Catalysed by inositol-hexakisphosphate 5-kinase: IP6K3 (121158327), IP6K2 (121165683), IP6K1 (121165711).
* Phytic acid => 5-PP-InsP5. ATP + Phytic acid <=> ADP + 5-PP-InsP5 (R09087, EC 2.7.4.21). Catalysed by inositol-hexakisphosphate 5-kinase: IP6K3, IP6K2, IP6K1.
* 5-PP-InsP5 => 1D-myo-Inositol 1,5-bis(diphosphate) 2,3,4,6-tetrakisphosphate. ATP + 5-PP-InsP5 <=> ADP + 1D-myo-Inositol 1,5-bis(diphosphate) 2,3,4,6-tetrakisphosphate (R08964, EC 2.7.4.24). Catalysed by inositol-hexakisphosphate/diphosphoinositol-pentakisphosphate 1-kinase: PPIP5K1, PPIP5K2.
* 1D-myo-Inositol 1,3,4-trisphosphate => D-myo-Inositol 1,3-bisphosphate. 1D-myo-Inositol 1,3,4-trisphosphate + H2O <=> D-myo-Inositol 1,3-bisphosphate + Orthophosphate (R10950, EC 3.1.3.66). Catalysed by inositol polyphosphate-4-phosphatase: INPP4B (121147436), INPP4A (121165198), 121166309.
* D-myo-Inositol 1,3-bisphosphate => Inositol 1-phosphate. D-myo-Inositol 1,3-bisphosphate + H2O <=> Inositol 1-phosphate + Orthophosphate (R03330, EC 3.1.3.64). Catalysed by myotubularin: MTM1 (121169536).
* 1D-myo-Inositol 1,3,4,5-tetrakisphosphate => 1D-myo-Inositol 1,3,4,5,6-pentakisphosphate. ATP + 1D-myo-Inositol 1,3,4,5-tetrakisphosphate <=> ADP + 1D-myo-Inositol 1,3,4,5,6-pentakisphosphate (R10953, EC 2.7.1.151). Catalysed by inositol-polyphosphate multikinase: IPMK.
* D-myo-Inositol 1,4,5-trisphosphate => 1D-myo-Inositol 1,4,5,6-tetrakisphosphate. ATP + D-myo-Inositol 1,4,5-trisphosphate <=> ADP + 1D-myo-Inositol 1,4,5,6-tetrakisphosphate (R05800, EC 2.7.1.151). Catalysed by inositol-polyphosphate multikinase: IPMK.
* 1D-myo-Inositol 1,4,5,6-tetrakisphosphate => 1D-myo-Inositol 1,3,4,5,6-pentakisphosphate. ATP + 1D-myo-Inositol 1,4,5,6-tetrakisphosphate <=> ADP + 1D-myo-Inositol 1,3,4,5,6-pentakisphosphate (R05801, EC 2.7.1.151). Catalysed by inositol-polyphosphate multikinase: IPMK.
* 1-Phosphatidyl-D-myo-inositol 4,5-bisphosphate => 1-Phosphatidyl-1D-myo-inositol 4-phosphate. 1-Phosphatidyl-D-myo-inositol 4,5-bisphosphate + H2O <=> 1-Phosphatidyl-1D-myo-inositol 4-phosphate + Orthophosphate (R04404, EC 3.1.3.36). Catalysed by inositol polyphosphate 5-phosphatase INPP5B/F: INPP5B (121152263), OCRL (121169236); inositol polyphosphate 5-phosphatase INPP5E: INPP5E (121172559); synaptojanin: SYNJ2 (121146110), SYNJ1 (121156789).
* 1-Phosphatidyl-1D-myo-inositol 4-phosphate => 1-Phosphatidyl-1D-myo-inositol 3,4-bisphosphate. ATP + 1-Phosphatidyl-1D-myo-inositol 4-phosphate <=> ADP + 1-Phosphatidyl-1D-myo-inositol 3,4-bisphosphate (R05795, EC 2.7.1.154). Catalysed by phosphatidylinositol-4-phosphate 3-kinase: PIK3C2G (121148213), PIK3C2B (121159972), PIK3C2A (121162198), 121167627; phosphoinositide-3-kinase regulatory subunit alpha/beta/delta: 121154758, PIK3R1 (121155633), PIK3R2 (121163290).
* 1-Phosphatidyl-1D-myo-inositol 3,4-bisphosphate => 1-Phosphatidyl-1D-myo-inositol 3-phosphate. D-myo-Inositol 3,4-bisphosphate + H2O <=> 1D-myo-Inositol 3-phosphate + Orthophosphate (R04372, EC 3.1.3.66). Catalysed by inositol polyphosphate-4-phosphatase: INPP4B, INPP4A, 121166309.
* 1-Phosphatidyl-1D-myo-inositol 3-phosphate => 1-Phosphatidyl-D-myo-inositol. 1-Phosphatidyl-1D-myo-inositol 3-phosphate + H2O <=> 1-Phosphatidyl-D-myo-inositol + Orthophosphate (R03363, EC 3.1.3.64, 3.1.3.67). Catalysed by myotubularin: MTM1; phosphatidylinositol-3,4,5-trisphosphate 3-phosphatase and dual-specificity protein phosphatase PTEN: PTEN (121153318).
* 1-Phosphatidyl-D-myo-inositol => 1-Phosphatidyl-1D-myo-inositol 3-phosphate. ATP + 1-Phosphatidyl-D-myo-inositol <=> ADP + 1-Phosphatidyl-1D-myo-inositol 3-phosphate (R03362, EC 2.7.1.137, 2.7.1.154). Catalysed by phosphatidylinositol 3-kinase: PIK3C3 (121159655); phosphatidylinositol-4-phosphate 3-kinase: PIK3C2G, PIK3C2B, PIK3C2A, 121167627; phosphoinositide-3-kinase regulatory subunit alpha/beta/delta: 121154758, PIK3R1, PIK3R2.
* 1-Phosphatidyl-1D-myo-inositol 3-phosphate => 1-Phosphatidyl-1D-myo-inositol 3,5-bisphosphate. ATP + 1-Phosphatidyl-1D-myo-inositol 3-phosphate <=> ADP + 1-Phosphatidyl-1D-myo-inositol 3,5-bisphosphate (R05802, EC 2.7.1.150). Catalysed by 1-phosphatidylinositol-3-phosphate 5-kinase: PIKFYVE (121159437).
* 1-Phosphatidyl-1D-myo-inositol 3,5-bisphosphate => 1-Phosphatidyl-1D-myo-inositol 5-phosphate. 1-Phosphatidyl-1D-myo-inositol 3,5-bisphosphate + H2O <=> 1-Phosphatidyl-1D-myo-inositol 5-phosphate + Orthophosphate (R10928, EC 3.1.3.95). Catalysed by myotubularin: MTM1; myotubularin-related protein 1/2: MTMR2 (121154054), MTMR1 (121169535); myotubularin-related protein 3/4: MTMR4 (121169671), MTMR3 (121171774); myotubularin-related protein 6/7/8: MTMR7 (121146478), MTMR6 (121156260); myotubularin-related protein 14: MTMR14 (121166077).
* 1-Phosphatidyl-1D-myo-inositol 5-phosphate => 1-Phosphatidyl-D-myo-inositol 4,5-bisphosphate. ATP + 1-Phosphatidyl-1D-myo-inositol 5-phosphate <=> ADP + 1-Phosphatidyl-D-myo-inositol 4,5-bisphosphate (R05803, EC 2.7.1.149). Catalysed by 1-phosphatidylinositol-5-phosphate 4-kinase: PIP4K2A (121148165), PIP4K2C (121158318), PIP4K2B (121170224).
* 1-Phosphatidyl-D-myo-inositol 4,5-bisphosphate => Phosphatidylinositol-3,4,5-trisphosphate. ATP + 1-Phosphatidyl-D-myo-inositol 4,5-bisphosphate <=> ADP + Phosphatidylinositol-3,4,5-trisphosphate (R04545, EC 2.7.1.153). Catalysed by phosphatidylinositol-4,5-bisphosphate 3-kinase catalytic subunit alpha/beta/delta: PIK3CD (121161475), PIK3CA (121171187), PIK3CB (121172364); phosphoinositide-3-kinase regulatory subunit alpha/beta/delta: 121154758, PIK3R1, PIK3R2.
* Phosphatidylinositol-3,4,5-trisphosphate => 1-Phosphatidyl-D-myo-inositol 4,5-bisphosphate. Phosphatidylinositol-3,4,5-trisphosphate + H2O <=> 1-Phosphatidyl-D-myo-inositol 4,5-bisphosphate + Orthophosphate (R04513, EC 3.1.3.67). Catalysed by phosphatidylinositol-3,4,5-trisphosphate 3-phosphatase and dual-specificity protein phosphatase PTEN: PTEN.
* 1-Phosphatidyl-D-myo-inositol 4,5-bisphosphate => 1-Phosphatidyl-1D-myo-inositol 5-phosphate. 1-Phosphatidyl-D-myo-inositol 4,5-bisphosphate + H2O <=> 1-Phosphatidyl-1D-myo-inositol 5-phosphate + Orthophosphate (R08981, EC 3.1.3.78). Catalysed by phosphatidylinositol-4,5-bisphosphate 4-phosphatase: PIP4P1 (121149282), PIP4P2 (121166083).
* Phosphatidylinositol-3,4,5-trisphosphate => 1-Phosphatidyl-1D-myo-inositol 3,4-bisphosphate. Phosphatidylinositol-3,4,5-trisphosphate + H2O <=> 1-Phosphatidyl-1D-myo-inositol 3,4-bisphosphate + Orthophosphate (R09827, EC 3.1.3.36, 3.1.3.86). Catalysed by inositol polyphosphate 5-phosphatase INPP5B/F: INPP5B, OCRL; phosphatidylinositol-3,4,5-trisphosphate 5-phosphatase 1: INPP5D (121151106); phosphatidylinositol-3,4,5-trisphosphate 5-phosphatase 2: INPPL1 (121145343); inositol polyphosphate 5-phosphatase INPP5E: INPP5E; synaptojanin: SYNJ2, SYNJ1.
* 1-Phosphatidyl-1D-myo-inositol 3,4-bisphosphate => 1-Phosphatidyl-1D-myo-inositol 4-phosphate. 1-Phosphatidyl-1D-myo-inositol 3,4-bisphosphate + H2O <=> 1-Phosphatidyl-1D-myo-inositol 4-phosphate + Orthophosphate (R06875, EC 3.1.3.64). Catalysed by myotubularin: MTM1.
* 1-Phosphatidyl-1D-myo-inositol 4-phosphate => 1,2-Diacyl-sn-glycerol + 1D-myo-Inositol 1,4-bisphosphate. 1-Phosphatidyl-1D-myo-inositol 4-phosphate + H2O <=> 1D-myo-Inositol 1,4-bisphosphate + 1,2-Diacyl-sn-glycerol (R10952, EC 3.1.4.11). Catalysed by phosphatidylinositol phospholipase C, gamma-1: PLCG1; phosphatidylinositol phospholipase C, delta: PLCD1, PLCD4, PLCD3; phosphatidylinositol phospholipase C, beta: PLCB2, PLCB3, PLCB1, PLCB4; phosphatidylinositol phospholipase C, gamma-2: PLCG2; phosphatidylinositol phospholipase C, epsilon: PLCE1; phosphatidylinositol phospholipase C, zeta: PLCZ1.
* 1-Phosphatidyl-1D-myo-inositol 4-phosphate => 1-Phosphatidyl-D-myo-inositol. 1-Phosphatidyl-1D-myo-inositol 4-phosphate + H2O <=> 1-Phosphatidyl-D-myo-inositol + Orthophosphate (R11680, EC 3.1.3.-). Catalysed by phosphatidylinositol 4-phosphatase: SACM1L (121165634); phosphatidylinositol 4-phosphatase: INPP5F (121164098).
* 1-Phosphatidyl-D-myo-inositol => 1-Phosphatidyl-1D-myo-inositol 5-phosphate. ATP + 1-Phosphatidyl-D-myo-inositol <=> ADP + 1-Phosphatidyl-1D-myo-inositol 5-phosphate (R10951, EC 2.7.1.150). Catalysed by 1-phosphatidylinositol-3-phosphate 5-kinase: PIKFYVE.

Other genes on the map:
* CALML3 (121147970): (RefSeq) calmodulin-like protein 3 [K02183]
* CALML5 (121147978): (RefSeq) calmodulin-like protein 5 [K02183]
* CALML4 (121149239): (RefSeq) LOW QUALITY PROTEIN: calmodulin-like protein 4 [K02183]
* CALM1 (121152907): (RefSeq) calmodulin-1 isoform X1 [K02183]
* CALM3 (121154814): (RefSeq) calmodulin-3 [K02183]
* CALM2 (121164870): (RefSeq) calmodulin-2 [K02183]
* PRKCA (121162506): (RefSeq) protein kinase C alpha type isoform X1 [K02677; EC 2.7.11.13]
* ITPR1 (121166067): inositol 1,4,5-triphosphate receptor type 1 [K04958]
* ITPR2 (121161141): inositol 1,4,5-triphosphate receptor type 2 [K04959]
* BPNT2 (121151263): Golgi-resident PAP phosphatase [K15759; EC 3.1.3.7]
* PRKCB (121151603): classical protein kinase C beta type [K19662; EC 2.7.11.13]
* PRKCG (121154931): classical protein kinase C gamma type [K19663; EC 2.7.11.13]

Name of this pathway: Phosphatidylinositol signaling system - Ochotona curzoniae (black-lipped pika)
KEGG pathway ocz04070
Class: Environmental Information Processing > Signal transduction
